Organism: Physcomitrium patens
Source: MapMan bin assignment (PLAZA 5.0)

Genes assigned to this bin (3):
- LOC112281613 (ubiquitin-conjugating enzyme E2 variant 1D)
- LOC112284770 (ubiquitin-conjugating enzyme E2 variant 1C)
- LOC112278186 (ubiquitin-conjugating enzyme E2 variant 1D)

MapMan bin: Protein homeostasis > ubiquitin-proteasome system > ubiquitin-fold protein conjugation > ubiquitin conjugation (ubiquitylation) > polyubiquitination > Ubc13-Uev1 conjugating E2 complex > component Uev1
Identifier: 19.2.2.1.5.1.2
Parent bin: Protein homeostasis > ubiquitin-proteasome system > ubiquitin-fold protein conjugation > ubiquitin conjugation (ubiquitylation) > polyubiquitination > Ubc13-Uev1 conjugating E2 complex
